Target: A0A8I6AHQ5
Organism: Rattus norvegicus (translated from human by orthology)
Evidence: text mining, prediction, high-throughput screens or automatic expansion of pathway diagrams; not curated as such by hand
Identifier: A0A8I6AHQ5

Text-mined or predicted regulation:
A0A8I6AHQ5 induces transcription of A0A8I6AHQ5 [ExTRI; PMID 18544626, 20018712]
Dnmt3a (DNA (cytosine-5)-methyltransferase 3A) induces transcription of A0A8I6AHQ5 [ExTRI; PMID 17965599, 18544626]
Transcription factors without a cited paper, each regulates transcription of A0A8I6AHQ5: A0A8I5ZMQ8, Egr1, Hnf4a [PAZAR, DoRothEA confidence D]